Acetyl-CoA biosynthesis in Fictibacillus solisalsi

Class: Metabolic intermediate biosynthesis. Proteins placed by automatic annotation (unreviewed entries).

Sub-pathway: acetyl-CoA from acetate
Step 1 of 2: acetate kinase (EC 2.7.2.1). Genes: ackA (SAMN04488137_2484, A0A1G9X0E6)
  acetate + ATP = acetyl phosphate + ADP [RHEA:11352]
